UMP biosynthesis via salvage pathway in Haloarcula quadrata

Class: Pyrimidine metabolism. Proteins placed by automatic annotation (unreviewed entries).

Sub-pathway: UMP from uracil
Step 1 of 1: uracil phosphoribosyltransferase (EC 2.4.2.9). Genes: upp (BDK61_0549, A0A495R1X7)
  UMP + diphosphate = 5-phospho-alpha-D-ribose 1-diphosphate + uracil [RHEA:13017]
